Alpha-ribazole biosynthesis in Noviherbaspirillum sedimenti

Class: Nucleoside biosynthesis. Proteins placed by automatic annotation (unreviewed entries).

Sub-pathway: alpha-ribazole from 5,6-dimethylbenzimidazole
Step 1 of 2: nicotinate-nucleotide--dimethylbenzimidazole phosphoribosyltransferase (EC 2.4.2.21). Genes: cobT (D3878_07615, A0A3A3GKI8)
  5,6-dimethylbenzimidazole + nicotinate beta-D-ribonucleotide = alpha-ribazole 5'-phosphate + nicotinate + H(+) [RHEA:11196]
